Ubiquinone biosynthesis in Aphanomyces astaci

Class: Cofactor biosynthesis. Proteins placed by automatic annotation (unreviewed entries).

Member: 4-hydroxy-3-methoxy-5-polyprenylbenzoate decarboxylase (EC 4.1.1.130). Genes: B5M09_013306 (A0A3R7WDR1)
  a 4-hydroxy-3-methoxy-5-(all-trans-polyprenyl)benzoate + H(+) = a 2-methoxy-6-(all-trans-polyprenyl)phenol + CO2 [RHEA:81179]
Member: 2-methoxy-6-polyprenylphenol 4-hydroxylase (EC 1.14.15.46); 4-hydroxy-3-polyprenylbenzoate 5-hydroxylase (EC 1.14.15.45). Genes: B5M09_006421 (A0A425D0X3)
  a 2-methoxy-6-(all-trans-polyprenyl)phenol + 2 reduced [2Fe-2S]-[ferredoxin] + O2 + 2 H(+) = a 2-methoxy-6-(all-trans-polyprenyl)benzene-1,4-diol + 2 oxidized [2Fe-2S]-[ferredoxin] + H2O [RHEA:81183]
  a 4-hydroxy-3-(all-trans-polyprenyl)benzoate + 2 reduced [2Fe-2S]-[ferredoxin] + O2 + 2 H(+) = a 3,4-dihydroxy-5-(all-trans-polyprenyl)benzoate + 2 oxidized [2Fe-2S]-[ferredoxin] + H2O [RHEA:81195]
Other members. Genes: B5M09_001282 (A0A3R7ZNQ5)
